Organism: Micromonas commoda
Source: MapMan bin assignment (PLAZA 5.0)

Genes assigned to this bin (1):
- MCO15G482

MapMan bin: Protein modification > phosphorylation > protein aspartate phosphatase superfamily > FCP phosphatase families > subcluster G phosphatase
Identifier: 18.4.26.1.4
Parent bin: Protein modification > phosphorylation > protein aspartate phosphatase superfamily > FCP phosphatase families
